A KEGG organism pathway
Organism: Candidatus Riesia pediculicola (Prokaryotes > Bacteria > Enterobacteria > Riesia)
Projected from a reference pathway through KEGG orthologs, so not all of it need apply to this organism.
Only part of this genome's gene assignments is listed here.

[Reactions]
L-Glutamate <=> Ammonia. L-Glutamate + NADP+ + H2O <=> 2-Oxoglutarate + Ammonia + NADPH + H+ (R00248, EC 1.4.1.4). Catalysed by glutamate dehydrogenase (NADP+): RIEPE_0531.

This pathway is Arginine biosynthesis - Candidatus Riesia pediculicola.
KEGG pathway rip00220
Class: Metabolism > Amino acid metabolism
